Clusters of the STRING functional association network
Organism: Ornithorhynchus anatinus

Oxidative phosphorylation uncoupler activity, and TCB1D9/TCB1D9B, PH-GRAM domain 1: UCP2, F7DNS8_ORNAN, UCP1, TBC1D9, ELMOD2
The proton buffering model, and Galectin complex: PRDM12, SLC25A27, LGALS2, GPR101, F6W845_ORNAN, SLC25A30
Mostly uncharacterized, incl. Ninjurin , and Platelet activating factor receptor activity: F7B4W8_ORNAN, F7BX28_ORNAN, PDGFRL, CASZ1, WDCP, FAM217B, F7CYJ6_ORNAN, FAM122B, PLIN3, NINJ1, K7E9A3_ORNAN
Mixed, incl. Platelet activating factor receptor activity, and PABIR1/2/3: F7BX28_ORNAN, PDGFRL, WDCP, FAM122B, PLIN3
Mixed, incl. Ninjurin , and Cuticle development: CASZ1, FAM217B, F7CYJ6_ORNAN, NINJ1, K7E9A3_ORNAN
Mixed, incl. Reverse transcriptase (RNA-dependent DNA polymerase), and Gastric acid secretion: F7CPZ1_ORNAN, PPHLN1, MAL, F6XD96_ORNAN, TRIM29, F7EIK1_ORNAN, F6SFF6_ORNAN, K7E703_ORNAN, K7E787_ORNAN, K7E7K4_ORNAN, K7E7Y2_ORNAN, K7E8R0_ORNAN, K7EA72_ORNAN, K7EAU8_ORNAN, K7EB54_ORNAN, K7EBE6_ORNAN, K7ECC3_ORNAN, K7ECT8_ORNAN, K7EDC2_ORNAN, K7EE21_ORNAN, K7EFP6_ORNAN, K7EFV5_ORNAN, K7EG30_ORNAN, K7EGS1_ORNAN, K7EHD1_ORNAN, K7EHF9_ORNAN
Mixed, incl. Reverse transcriptase (RNA-dependent DNA polymerase), and Reverse transcriptase domain: K7E787_ORNAN, K7E7K4_ORNAN, K7EA72_ORNAN, K7EAU8_ORNAN, K7EBE6_ORNAN, K7ECC3_ORNAN, K7EE21_ORNAN, K7EFP6_ORNAN, K7EGS1_ORNAN, K7EHD1_ORNAN
Mixed, incl. Reverse transcriptase domain: K7E7K4_ORNAN, K7ECC3_ORNAN, K7EE21_ORNAN, K7EGS1_ORNAN, K7EHD1_ORNAN
Mixed, incl. Gastric acid secretion, and SCAN domain: F7CPZ1_ORNAN, PPHLN1, MAL, F6XD96_ORNAN, TRIM29, F7EIK1_ORNAN, K7E703_ORNAN, K7E7Y2_ORNAN, K7E8R0_ORNAN, K7EFV5_ORNAN, K7EG30_ORNAN, K7EHF9_ORNAN
Gastric acid secretion, and Amidine-lyase activity: PPHLN1, K7E7Y2_ORNAN, K7E8R0_ORNAN, K7EFV5_ORNAN, K7EG30_ORNAN, K7EHF9_ORNAN
Mixed, incl. Fox-1 C-terminal domain, and Splicing factor ELAV/Hu: RBFOX1, ESRP1, ELAVL4, RBFOX2, RBM38, ELAVL2, ESRP2, QKI, CELF6, RBM24, F7FVK9_ORNAN, PABPN1L, MBNL2, ELAVL3, K7EAY9_ORNAN, K7EF84_ORNAN
Mixed, incl. CP2 transcription factor, and Mechanosensitive ion channel activity: OVOL2, CCDC185, EPB41L4B, FRRS1L, F6Z1D6_ORNAN, F7B6C6_ORNAN, ZNF750, ARHGAP29, PACSIN3, GRHL2, F6XYI7_ORNAN, MOK, MYRFL, F7BVI1_ORNAN, ARHGAP18, MAK, GCM2, TFCP2L1, GRHL1, F6XZN4_ORNAN, F6ZDK3_ORNAN, UBP1, F7ERZ1_ORNAN, F7GBH3_ORNAN, F6SV74_ORNAN, CDC42BPA, GLIS2, MINAR1, SLK, F7D5N8_ORNAN, CCN6, F7AUL5_ORNAN, F7FT57_ORNAN, IRF6, F7BWB7_ORNAN, F7CIM6_ORNAN, OVOL1, F6UWM4_ORNAN, CHRNB3, F7EBH5_ORNAN, F6ZX58_ORNAN, F6RZN2_ORNAN, NFKBID, SPATS2L, K7E7V3_ORNAN, MOK-2, K7E9Z2_ORNAN, K7EB48_ORNAN, K7EE72_ORNAN, PACSIN1, PIEZO1, K7EHC5_ORNAN
Mixed, incl. CP2 transcription factor, and Mechanosensitive ion channel activity: OVOL2, CCDC185, F6Z1D6_ORNAN, F7B6C6_ORNAN, ZNF750, ARHGAP29, PACSIN3, GRHL2, F6XYI7_ORNAN, MOK, MYRFL, F7BVI1_ORNAN, ARHGAP18, MAK, GCM2, TFCP2L1, F6XZN4_ORNAN, F6ZDK3_ORNAN, UBP1, F7ERZ1_ORNAN, F7GBH3_ORNAN, F6SV74_ORNAN, CDC42BPA, GLIS2, SLK, F7AUL5_ORNAN, F7FT57_ORNAN, IRF6, F7CIM6_ORNAN, OVOL1, F6UWM4_ORNAN, F7EBH5_ORNAN, F6ZX58_ORNAN, F6RZN2_ORNAN, NFKBID, SPATS2L, K7E7V3_ORNAN, MOK-2, K7E9Z2_ORNAN, K7EB48_ORNAN, K7EE72_ORNAN, PACSIN1, PIEZO1, K7EHC5_ORNAN
Mixed, incl. Mechanosensitive ion channel activity, and SAM domain: F7B6C6_ORNAN, PACSIN3, F6XYI7_ORNAN, MOK, MYRFL, F7BVI1_ORNAN, ARHGAP18, MAK, GCM2, TFCP2L1, F6XZN4_ORNAN, F6ZDK3_ORNAN, UBP1, F7ERZ1_ORNAN, F7GBH3_ORNAN, F6SV74_ORNAN, F7AUL5_ORNAN, F7FT57_ORNAN, F7CIM6_ORNAN, F7EBH5_ORNAN, F6RZN2_ORNAN, SPATS2L, K7E7V3_ORNAN, MOK-2, K7E9Z2_ORNAN, K7EE72_ORNAN, PACSIN1, PIEZO1, K7EHC5_ORNAN
Mixed, incl. Mechanosensitive ion channel activity, and SAM domain: F6XYI7_ORNAN, MOK, MYRFL, ARHGAP18, MAK, GCM2, TFCP2L1, F6XZN4_ORNAN, UBP1, F7ERZ1_ORNAN, F7GBH3_ORNAN, F7AUL5_ORNAN, F7FT57_ORNAN, F7EBH5_ORNAN, F6RZN2_ORNAN, K7E7V3_ORNAN, MOK-2, K7E9Z2_ORNAN, PIEZO1
Mixed, incl. Mechanosensitive ion channel activity, and GCM motif protein: MOK, MYRFL, ARHGAP18, MAK, GCM2, F7ERZ1_ORNAN, F7GBH3_ORNAN, F7AUL5_ORNAN, F7FT57_ORNAN, F7EBH5_ORNAN, F6RZN2_ORNAN, MOK-2, K7E9Z2_ORNAN, PIEZO1
Mixed, incl. GCM motif protein, and NDT80 DNA-binding domain: MOK, MYRFL, MAK, GCM2, F7FT57_ORNAN, MOK-2
Mixed, incl. Ribosomal protein S9/S16, and Coproporphyrinogen oxidase activity: RPS16, RPS6, RPL36AL, UBA52, RPS15, RPL18, RSAD1
Piezo, and Mechanosensitive ion channel activity: F7ERZ1_ORNAN, F7GBH3_ORNAN, F7EBH5_ORNAN, F6RZN2_ORNAN, K7E9Z2_ORNAN
SAM domain, and In StAR and phosphatidylcholine transfer protein: F6XYI7_ORNAN, TFCP2L1, F6XZN4_ORNAN, UBP1, K7E7V3_ORNAN
Mixed, incl. Fox-1 C-terminal domain, and Splicing factor ELAV/Hu: RBFOX1, ELAVL4, RBM38, ELAVL2, RBM24, PABPN1L
Plasma membrane tubulation, and GCM motif protein: F7B6C6_ORNAN, PACSIN3, F7BVI1_ORNAN, F6SV74_ORNAN, PACSIN1
Mixed, incl. CP2 transcription factor, and DMPK coiled coil domain like: OVOL2, CCDC185, F6Z1D6_ORNAN, ZNF750, ARHGAP29, GRHL2, CDC42BPA, GLIS2, IRF6, OVOL1, NFKBID
Mixed, incl. DMPK coiled coil domain like, and Negative regulation of meiotic cell cycle phase transition: OVOL2, CCDC185, ZNF750, CDC42BPA, OVOL1, NFKBID
CP2 transcription factor, and Interferon regulatory factor-3: F6Z1D6_ORNAN, ARHGAP29, GRHL2, GLIS2, IRF6
Mixed, incl. Regulation of glutamate receptor signaling pathway, and CP2 transcription factor: EPB41L4B, FRRS1L, GRHL1, F7BWB7_ORNAN, CHRNB3
Mixed, incl. Ephrin receptor binding, and Cadherin-like: MYO6, SLC8A3, F7AQB7_ORNAN, LMTK2, CEP104, PTPRQ, IGFBP3, ANKS1B, F6PXV3_ORNAN, F6QZC8_ORNAN, SLC8A1, F6PVP1_ORNAN, F6TPA4_ORNAN, F7FDQ2_ORNAN, DAB2, F6S9Y5_ORNAN, TOM1L2, F7BU28_ORNAN, IGFBP7, FREM2, ANKS1A, F7AC02_ORNAN, F6RIE7_ORNAN, K7E714_ORNAN, K7E717_ORNAN, FREM1, PTPRQ-2, K7E8S2_ORNAN, TPRN, TOM1L2-2, K7ECC5_ORNAN, SHOX, K7EDI3_ORNAN, ALMS1, SLC52A2
Mixed, incl. Ephrin receptor binding, and Cadherin-like: SLC8A3, F7AQB7_ORNAN, PTPRQ, ANKS1B, F6PXV3_ORNAN, F6QZC8_ORNAN, SLC8A1, F6TPA4_ORNAN, F7FDQ2_ORNAN, F6S9Y5_ORNAN, F7BU28_ORNAN, IGFBP7, FREM2, ANKS1A, F7AC02_ORNAN, F6RIE7_ORNAN, K7E714_ORNAN, FREM1, PTPRQ-2, TPRN, K7ECC5_ORNAN, K7EDI3_ORNAN, SLC52A2
Ephrin receptor binding, and Cadherin-like: SLC8A3, F7AQB7_ORNAN, ANKS1B, F6PXV3_ORNAN, F6QZC8_ORNAN, SLC8A1, F6TPA4_ORNAN, F7FDQ2_ORNAN, F6S9Y5_ORNAN, F7BU28_ORNAN, IGFBP7, FREM2, ANKS1A, F6RIE7_ORNAN, FREM1, K7ECC5_ORNAN, K7EDI3_ORNAN, SLC52A2
Cadherin-like, and Ephrin receptor binding: F7AQB7_ORNAN, ANKS1B, F6PXV3_ORNAN, F7FDQ2_ORNAN, F6S9Y5_ORNAN, F7BU28_ORNAN, IGFBP7, FREM2, ANKS1A, F6RIE7_ORNAN, FREM1, K7EDI3_ORNAN
Cadherin-like, and Insulin-like growth factor binding: F7FDQ2_ORNAN, F6S9Y5_ORNAN, IGFBP7, F6RIE7_ORNAN, FREM1
Ephrin receptor binding: F7AQB7_ORNAN, ANKS1B, F6PXV3_ORNAN, F7BU28_ORNAN, ANKS1A
Sodium/calcium exchanger protein, and C-terminal extension of sodium/calcium exchanger domain: SLC8A3, F6QZC8_ORNAN, SLC8A1, F6TPA4_ORNAN, SLC52A2
Vestibular receptor cell development, and Phostensin PP1-binding and SH3-binding region: PTPRQ, F7AC02_ORNAN, K7E714_ORNAN, PTPRQ-2, TPRN
Mixed, incl. Glutamate binding, and Gap junction degradation: MYO6, LMTK2, CEP104, IGFBP3, F6PVP1_ORNAN, DAB2, TOM1L2, K7E717_ORNAN, K7E8S2_ORNAN, TOM1L2-2, SHOX, ALMS1
Mixed, incl. Target of Myb protein 1, and Gap junction degradation: MYO6, LMTK2, DAB2, TOM1L2, K7E717_ORNAN, TOM1L2-2
Glycerolipid metabolism, and CDP-diacylglycerol metabolic process: F6YUL5_ORNAN, PGS1, F6ZDG9_ORNAN, LIPG, TAMM41, GPAM, RMDN1, GPD1L, LPIN1, DGKH, F7FGB6_ORNAN, DGKD, F7FUD8_ORNAN, F6VGC4_ORNAN, AGPAT5, CDS1, AGPAT3, CDIPT, MBOAT2, F7DZI1_ORNAN, LCLAT1, CRLS1, LPGAT1, DGKB, LPIN2, F6Z1S0_ORNAN, AGPAT2, AGPAT1, DGKE, F6UCC6_ORNAN, LPCAT4, LOC100078844, DGKQ, F7DE83_ORNAN, TAZ, MOGAT3, LOC100079831, PNLIPRP1, LPIN3, DGAT2, GPAT3, F7CFK4_ORNAN, F6YKU2_ORNAN, DGAT1, K7E6Z1_ORNAN, CDS2, DGKA, AGPAT4, K7ECP1_ORNAN, GPAT2, DGKG, K7EHN5_ORNAN
CDP-diacylglycerol metabolic process, and Phosphate acyltransferases: F6ZDG9_ORNAN, GPAM, RMDN1, GPD1L, F7FGB6_ORNAN, F7FUD8_ORNAN, F6VGC4_ORNAN, AGPAT5, CDS1, AGPAT3, CDIPT, MBOAT2, LCLAT1, CRLS1, LPGAT1, F6Z1S0_ORNAN, AGPAT2, AGPAT1, LPCAT4, TAZ, LPIN3, GPAT3, K7E6Z1_ORNAN, CDS2, AGPAT4, K7ECP1_ORNAN, GPAT2, K7EHN5_ORNAN
CDP-diacylglycerol metabolic process, and Acyltransferase C-terminus: F6ZDG9_ORNAN, GPAM, GPD1L, F7FGB6_ORNAN, F6VGC4_ORNAN, AGPAT5, CDS1, AGPAT3, CDIPT, MBOAT2, LCLAT1, CRLS1, LPGAT1, AGPAT2, AGPAT1, TAZ, K7E6Z1_ORNAN, CDS2, AGPAT4, GPAT2, K7EHN5_ORNAN
Phosphate acyltransferases, and CDP-diacylglycerol metabolic process: GPAM, GPD1L, AGPAT5, CDS1, AGPAT3, CDIPT, MBOAT2, LCLAT1, CRLS1, LPGAT1, AGPAT2, TAZ, CDS2, AGPAT4, GPAT2
